Organism: Mycobacterium kyorinense. Proteins placed by automatic annotation (unreviewed entries).

Member: trehalose-phosphatase (EC 3.1.3.12). Genes: AWC14_04760 (A0A1X1XYU4)
  alpha,alpha-trehalose 6-phosphate + H2O = alpha,alpha-trehalose + phosphate [RHEA:23420]
Other members. Genes: AWC14_16200 (A0A1X1XD76)

Pathway: trehalose biosynthesis (glycan biosynthesis) in Mycobacterium kyorinense.
